Fatty Acid Oxidation (Butanoate) (SMP0373095)

Organism: Providencia stuartii ATCC 25827
Category: Metabolite Pathway / Metabolic
Propagated by homology from SMP0001033

Summary
Fatty acid oxidation is also known as beta-oxidation. Fatty acids are an important energy source because they are anhydrous and can be reduced. Fatty acids are good sources of energy as they yield more energy than carbohydrates. The fatty acid oxidation pathway degrades fatty acids into acetyl-CoA under anaerobic and aerobic conditions. Enzymes of this pathway can process short and long chain fatty acids. The first step in the pathway is the conversion of acyl-CoA to enoyl-CoA. The pathway continues in a cycle, each turn removing two carbon atoms from the input acyl-CoA to produce acetyl-CoA. Each turn also produces NADH.

Reactions among these elements
1. Acetoacetyl-CoA + Coenzyme A => 2 Acetyl-CoA; catalyst: acetyl-CoA C-acyltransferase
2. Butyryl-CoA + an oxidized electron-transfer flavoprotein  + Hydrogen Ion => Crotonoyl-CoA + Reduced electron-transfer flavoprotein

Proteins
Long-chain-fatty-acid--CoA ligase

Genes in the diagram
PROSTU_00202, fadD, fadA, pcaF

Compounds and other labels in the diagram
3-Hydroxybutyryl-CoA; 3-Oxoadipyl-CoA; Acetoacetyl-CoA; Acetyl-CoA; Adenosine monophosphate; Adenosine triphosphate; an oxidized electron-transfer flavoprotein ; Butyric acid; Butyryl-CoA; Coenzyme A; Crotonoyl-CoA; Hydrogen Ion; NAD; NADH; Protein; Reduced electron-transfer flavoprotein; Water